# Ubiquinone and other terpenoid-quinone biosynthesis - Rickettsia prowazekii Dachau
KEGG pathway rpz00130
Organism: Rickettsia prowazekii Dachau (Prokaryotes > Bacteria > Alphaproteobacteria > Rickettsia)
The steps and any description are KEGG's general ones. This genome's genes are matched to them by orthology.
Class: Metabolism > Metabolism of cofactors and vitamins

Ubiquinone (UQ), also called coenzyme Q, and plastoquinone (PQ) are electron carriers in oxidative phosphorylation and photosynthesis, respectively. The quinoid nucleus of ubiquinone is derived from the shikimate pathway; 4-hydroxybenzoate is directly formed from chorismate in bacteria, while it can be formed from either chorismate or tyrosine in yeast. The following biosynthesis of terpenoid moiety involves reactions of prenylation, decarboxylation, and three hydroxylations alternating with three methylations. The order of these reactions are somewhat different between bacteria and yeast. Phylloquinone (vitamin K1), menaquinone (vitamin K2), and tocopherol (vitamin E) are fat-soluble vitamins. Phylloquinone is a compound present in all photosynthetic plants serving as a cofactor for photosystem I-mediated electron transport. Menaquinone is an obligatory component of the electron-transfer pathway in bacteria.

Ubiquinone biosynthesis, prokaryotes, chorismate (+ polyprenyl-PP) => ubiquinol (module M00117, partly present)
1) Chorismate <=> 4-Hydroxybenzoate. Reaction R01302. No gene is listed for this step.
2) 4-Hydroxybenzoate + all-trans-Polyprenyl diphosphate => 4-Hydroxy-3-polyprenylbenzoate. all-trans-Polyprenyl diphosphate + 4-Hydroxybenzoate <=> 4-Hydroxy-3-polyprenylbenzoate + Diphosphate (R05000, EC 2.5.1.39). Catalysed by 4-hydroxybenzoate polyprenyltransferase: ubiA (MA3_03335).
3) 4-Hydroxy-3-polyprenylbenzoate => 2-Polyprenylphenol. 2-Polyprenylphenol + CO2 <=> 4-Hydroxy-3-polyprenylbenzoate (R04985, EC 4.1.1.98). Catalysed by 4-hydroxy-3-polyprenylbenzoate decarboxylase: MA3_04015; flavin prenyltransferase: MA3_02630.
4) 2-Polyprenylphenol => 2-Polyprenyl-6-hydroxyphenol. Reaction R08768. No gene is listed for this step.
5) 2-Polyprenyl-6-hydroxyphenol => 2-Polyprenyl-6-methoxyphenol. 2-Polyprenyl-6-hydroxyphenol + S-Adenosyl-L-methionine <=> 2-Polyprenyl-6-methoxyphenol + S-Adenosyl-L-homocysteine (R08769, EC 2.1.1.222). Catalysed by 2-polyprenyl-6-hydroxyphenyl methylase / 3-demethylubiquinone-9 3-methyltransferase: MA3_03030.
6) 2-Polyprenyl-6-methoxyphenol => 2-Methoxy-6-all-trans-polyprenyl-1,4-benzoquinol. 2-Polyprenyl-6-methoxyphenol + Oxygen <=> 2-Methoxy-6-all-trans-polyprenyl-1,4-benzoquinol + H2O (R12658, EC 1.14.13.-). Catalysed by 2-octaprenyl-6-methoxyphenol hydroxylase: MA3_02715.
7) 2-Methoxy-6-all-trans-polyprenyl-1,4-benzoquinol => 5-Methoxy-2-methyl-3-(all-trans-polyprenyl)benzene-1,4-diol. S-Adenosyl-L-methionine + 2-Methoxy-6-all-trans-polyprenyl-1,4-benzoquinol <=> S-Adenosyl-L-homocysteine + 5-Methoxy-2-methyl-3-(all-trans-polyprenyl)benzene-1,4-diol (R09737, EC 2.1.1.201). Catalysed by demethylmenaquinone methyltransferase / 2-methoxy-6-polyprenyl-1,4-benzoquinol methylase: ubiE (MA3_03305).
8) 5-Methoxy-2-methyl-3-(all-trans-polyprenyl)benzene-1,4-diol => 3-Demethylubiquinol. 5-Methoxy-2-methyl-3-(all-trans-polyprenyl)benzene-1,4-diol + Reduced acceptor + Oxygen <=> 3-Demethylubiquinol + Acceptor + H2O (R12067, EC 1.14.99.60). Catalysed by 3-demethoxyubiquinol 3-hydroxylase: MA3_00940.
9) 3-Demethylubiquinol => Ubiquinol. S-Adenosyl-L-methionine + 3-Demethylubiquinol <=> S-Adenosyl-L-homocysteine + Ubiquinol (R12657, EC 2.1.1.64). Catalysed by 2-polyprenyl-6-hydroxyphenyl methylase / 3-demethylubiquinone-9 3-methyltransferase: MA3_03030.

Further reactions
- Demethylmenaquinol => Menaquinol. Demethylmenaquinol + S-Adenosyl-L-methionine <=> Menaquinol + S-Adenosyl-L-homocysteine (R09736, EC 2.1.1.163). Catalysed by demethylmenaquinone methyltransferase / 2-methoxy-6-polyprenyl-1,4-benzoquinol methylase: ubiE.
- Links 2-Polyprenyl-3-methyl-6-methoxy-1,4-benzoquinone and 2-Polyprenyl-3-methyl-5-hydroxy-6-methoxy-1,4-benzoquinone. 2-Polyprenyl-3-methyl-6-methoxy-1,4-benzoquinone + Reduced acceptor + Oxygen <=> 2-Polyprenyl-3-methyl-5-hydroxy-6-methoxy-1,4-benzoquinone + Acceptor + H2O (R08775, EC 1.14.13.-). Catalysed by 3-demethoxyubiquinol 3-hydroxylase: MA3_00940.
- 2-Polyprenyl-6-methoxyphenol + Oxygen <=> 2-Polyprenyl-6-methoxy-1,4-benzoquinone + H2O (R08773, EC 1.14.13.-). Catalysed by 2-octaprenyl-6-methoxyphenol hydroxylase: MA3_02715.
- 2-Polyprenyl-6-methoxy-1,4-benzoquinone + S-Adenosyl-L-methionine <=> 2-Polyprenyl-3-methyl-6-methoxy-1,4-benzoquinone + S-Adenosyl-L-homocysteine (R08774). Catalysed by demethylmenaquinone methyltransferase / 2-methoxy-6-polyprenyl-1,4-benzoquinol methylase: ubiE.

Compounds on the reference map, across all species
L-Tyrosine; 4-Hydroxybenzoate; p-Coumaroyl-CoA; Chorismate; Geranyl diphosphate; Geranylgeranyl diphosphate; Ubiquinol; Ubiquinone; trans-Cinnamate; Homogentisate; 4-Coumarate; Menaquinone; Isochorismate; 3-(4-Hydroxyphenyl)pyruvate; Phylloquinone; alpha-Tocopherol; gamma-Tocopherol; 2-Succinylbenzoate; 4-Hydroxybenzoyl-CoA; 2-Succinylbenzoyl-CoA; Phylloquinol; 1,4-Dihydroxy-2-naphthoate; (R)-3-(4-Hydroxyphenyl)lactate; 4-(beta-D-Glucosyloxy)benzoate; all-trans-Nonaprenyl diphosphate; Phytyl diphosphate; 2-Polyprenylphenol; (1R,6R)-6-Hydroxy-2-succinylcyclohexa-2,4-diene-1-carboxylate; Menaquinol; all-trans-Polyprenyl diphosphate; 4-Hydroxy-3-polyprenylbenzoate; Vitamin K1 epoxide; Spirodilactone; Geranylhydroquinone; 2-Phytyl-1,4-naphthoquinone; delta-Tocopherol; beta-Tocopherol; alpha-Tocotrienol; beta-Tocotrienol; gamma-Tocotrienol; delta-Tocotrienol; 1,4-Dihydroxy-2-naphthoyl-CoA; 2-Methyl-6-phytylquinol; 2,3-Dimethyl-5-phytylquinol; 2-Succinyl-5-enolpyruvyl-6-hydroxy-3-cyclohexene-1-carboxylate; Plastoquinol-9; Futalosine; Dehypoxanthine futalosine; Cyclic dehypoxanthine futalosine; 1,4-Dihydroxy-6-naphthoate; Shikonin; 2-Polyprenyl-6-hydroxyphenol; 2-Polyprenyl-6-methoxyphenol; 3,4-Dihydroxy-5-polyprenylbenzoate; 3-Methoxy-4-hydroxy-5-polyprenylbenzoate; 2-Polyprenyl-3-methyl-6-methoxy-1,4-benzoquinone; 2-Polyprenyl-3-methyl-5-hydroxy-6-methoxy-1,4-benzoquinone; 2-Methyl-6-solanyl-1,4-benzoquinol; Geranyl-hydroxybenzoate; 3''-Hydroxy-geranylhydroquinone; Deoxyshikonin; Dihydroechinofuran; Dihydroshikonofuran; Demethylmenaquinol; 2-Methoxy-6-all-trans-polyprenyl-1,4-benzoquinol; 5-Methoxy-2-methyl-3-(all-trans-polyprenyl)benzene-1,4-diol; 2,3-Epoxymenaquinone; 6-Geranylgeranyl-2-methylbenzene-1,4-diol; 6-Geranylgeranyl-2,3-dimethylbenzene-1,4-diol; 3-[(1-Carboxyvinyl)oxy]benzoate; 6-Amino-6-deoxyfutalosine; Demethylphylloquinol; 3-Demethylubiquinol; 2-Carboxy-1,4-naphthoquinone

Related pathways
- Oxidative phosphorylation; Phenylalanine, tyrosine and tryptophan biosynthesis; Terpenoid backbone biosynthesis
